Organism: Halovibrio variabilis. Proteins placed by automatic annotation (unreviewed entries).

Member: thymidylate synthase (EC 2.1.1.45). Genes: thyA (HVA01_13610, A0A511UM57)
  dUMP + (6R)-5,10-methylene-5,6,7,8-tetrahydrofolate = 7,8-dihydrofolate + dTMP [RHEA:12104]

Pathway: dTTP biosynthesis (pyrimidine metabolism) in Halovibrio variabilis.
